Glyoxylate and dicarboxylate metabolism - Flavobacterium litorale
KEGG pathway flo00630
Organism: Flavobacterium litorale (Prokaryotes > Bacteria > Bacteroidota > Flavobacterium)
Genes are placed on KEGG's reference pathway by orthology. The organism may not use every step.
Class: Metabolism > Carbohydrate metabolism

Glyoxylate cycle (module M00012, partly present)
1. Acetyl-CoA + Oxaloacetate <=> Citrate. Citrate + CoA <=> Acetyl-CoA + H2O + Oxaloacetate (R00351, EC 2.3.3.1). Catalysed by citrate synthase: K1I41_06750.
2. Citrate <=> cis-Aconitate. Citrate <=> cis-Aconitate + H2O (R01325, EC 4.2.1.3). Catalysed by aconitate hydratase: K1I41_00555.
3. cis-Aconitate <=> Isocitrate. Isocitrate <=> cis-Aconitate + H2O (R01900, EC 4.2.1.3). Catalysed by aconitate hydratase: K1I41_00555.
4. Isocitrate => Glyoxylate. Reaction R00479. No gene is listed for this step.
5. Acetyl-CoA + Glyoxylate => (S)-Malate. Reaction R00472 or R00473 then R10612. No gene is listed for this step.
6. (S)-Malate <=> Oxaloacetate. (S)-Malate + NAD+ <=> Oxaloacetate + NADH + H+ (R00342, EC 1.1.1.37). Catalysed by malate dehydrogenase: K1I41_08000.

Propanoyl-CoA metabolism, propanoyl-CoA => succinyl-CoA (module M00741, partly present)
1. Propanoyl-CoA => (S)-Methylmalonyl-CoA. ATP + Propanoyl-CoA + HCO3- <=> ADP + Orthophosphate + (S)-Methylmalonyl-CoA (R01859, EC 6.4.1.3). Catalysed by propionyl-CoA carboxylase beta subunit: K1I41_04935.
2. (S)-Methylmalonyl-CoA => (R)-Methylmalonyl-CoA. (R)-Methylmalonyl-CoA <=> (S)-Methylmalonyl-CoA (R02765, EC 5.1.99.1). Catalysed by methylmalonyl-CoA/ethylmalonyl-CoA epimerase: mce (K1I41_02830).
3. (R)-Methylmalonyl-CoA <=> Succinyl-CoA (R00833, EC 5.4.99.2). Catalysed by methylmalonyl-CoA mutase: K1I41_00615, scpA (K1I41_00620).

Further reactions
  Acetyl-CoA => Acetoacetyl-CoA. 2 Acetyl-CoA <=> CoA + Acetoacetyl-CoA (R00238, EC 2.3.1.9). Catalysed by acetyl-CoA C-acetyltransferase: K1I41_08720.
  (2S)-Ethylmalonyl-CoA <=> (2R)-Ethylmalonyl-CoA (R09979, EC 5.1.99.1). Catalysed by methylmalonyl-CoA/ethylmalonyl-CoA epimerase: mce.
  2-Phosphoglycolate => Glycolate. 2-Phosphoglycolate + H2O <=> Glycolate + Orthophosphate (R01334, EC 3.1.3.18). Catalysed by phosphoglycolate phosphatase: K1I41_01740.
  Hydrogen peroxide => Oxygen. 2 Hydrogen peroxide <=> Oxygen + 2 H2O (R00009, EC 1.11.1.6). Catalysed by catalase: K1I41_07690.
  Glycine => L-Serine. 5,10-Methylenetetrahydrofolate + Glycine + H2O <=> Tetrahydrofolate + L-Serine (R00945, EC 2.1.2.1). Catalysed by glycine hydroxymethyltransferase: K1I41_10885.
  Glycine => Ammonia. Glycine + Tetrahydrofolate + NAD+ <=> 5,10-Methylenetetrahydrofolate + Ammonia + CO2 + NADH + H+ (R01221, EC 1.4.1.27). Catalysed by glycine cleavage system P protein (glycine dehydrogenase): gcvP (K1I41_01070); dihydrolipoyl dehydrogenase: lpdA (K1I41_10375), lpdA (K1I41_10655); glycine cleavage system T protein (aminomethyltransferase): gcvT (K1I41_08615); glycine cleavage system H protein: gcvH (K1I41_05715).
  L-Glutamate => L-Glutamine. ATP + L-Glutamate + Ammonia <=> ADP + Orthophosphate + L-Glutamine (R00253, EC 6.3.1.2). Catalysed by glutamine synthetase: K1I41_11620.
  Acetate => Acetyl-CoA. ATP + Acetate + CoA <=> AMP + Diphosphate + Acetyl-CoA (R00235, EC 6.2.1.1). Catalysed by acetyl-CoA synthetase: acs (K1I41_10045).

Compounds on the reference map, across all species
Oxygen; CO2; Ammonia; Pyruvate; Acetyl-CoA; L-Glutamate; 2-Oxoglutarate; Hydrogen peroxide; Acetate; Oxaloacetate; Glycine; Succinate; Glyoxylate; Formate; L-Glutamine; L-Serine; Succinyl-CoA; Propanoyl-CoA; Glycerone phosphate; Butanoyl-CoA; (S)-Malate; Citrate; Glycolate; Hydroxypyruvate; 3-Phospho-D-glycerate; Oxalate; D-Glycerate; Glycolaldehyde; Isocitrate; Oxalyl-CoA; Acetoacetyl-CoA; cis-Aconitate; meso-Tartaric acid; 2-Phospho-D-glycerate; (S)-Methylmalonyl-CoA; Formyl-CoA; Crotonoyl-CoA; Pentanoyl-CoA; (R,R)-Tartaric acid; Dihydroxyfumarate; 2-Phosphoglycolate; 4-Hydroxy-2-oxoglutarate; 2-Hydroxy-3-oxopropanoate; D-Ribulose 1,5-bisphosphate; (R)-Methylmalonyl-CoA; Ethylene glycol; Mesaconate; 3-Ethylmalate; 3-Oxalomalate; 3-Propylmalate; Formyl phosphate; 2-Hydroxy-3-oxoadipate; 2-Hydroxy-3-oxosuccinate; trans-2,3-Epoxysuccinate; (R)-3-Hydroxybutanoyl-CoA; L-threo-3-Methylaspartate; L-Malyl-CoA; L-erythro-3-Methylmalyl-CoA; 2-Methylfumaryl-CoA; N-Formylderivatives; (2S)-Ethylmalonyl-CoA; (2S)-Methylsuccinyl-CoA; (2R)-Ethylmalonyl-CoA; D-Ribulose 1-phosphate

Modules complete in this genome
  Glycine cleavage system (M00621)

Related pathways
  Glycolysis / Gluconeogenesis; Citrate cycle (TCA cycle); Pentose phosphate pathway; Ascorbate and aldarate metabolism; Fatty acid degradation; Purine metabolism; Alanine, aspartate and glutamate metabolism; Glycine, serine and threonine metabolism; Pyruvate metabolism; Carbon fixation by Calvin cycle; Vitamin B6 metabolism; Nitrogen metabolism
